Vesicle trafficking > regulation of membrane tethering and fusion > RAB-GTPase guanine nucleotide exchange factor (RAB-GEF) activities > VPS9 RAB5 guanine nucleotide exchange factor
Arabidopsis thaliana, MapMan bin assignment (Mercator4 X4, Ensembl Plants 39)

Identifier: 22.9.3.1
Parent bin: Vesicle trafficking > regulation of membrane tethering and fusion > RAB-GTPase guanine nucleotide exchange factor (RAB-GEF) activities

Genes assigned to this bin (2):
- VPS9A (Vacuolar sorting protein 9 (VPS9) domain-containing protein)
- VPS9B (vacuolar protein sorting-associated 9A-like protein)
